Integrated stress response (ISR) signaling pathway - Eikenella exigua
KEGG pathway eex04156
Organism: Eikenella exigua (Prokaryotes > Bacteria > Betaproteobacteria > Eikenella)
The steps and any description are KEGG's general ones. This genome's genes are matched to them by orthology.
Class: Cellular Processes > Cell growth and death

Genes
EZJ17_02940: tRNA-Met [K14230]
EZJ17_07565: tRNA-Met [K14230]
EZJ17_08845: tRNA-Met [K14230]
dnaK (EZJ17_09070): molecular chaperone DnaK [K04043]
groL (EZJ17_07525): chaperonin GroEL [K04077; EC 5.6.1.7]
